Pathway: Thyroid hormone synthesis - Phodopus roborovskii (desert hamster)
KEGG pathway prob04918
Organism: Phodopus roborovskii (desert hamster) (Eukaryotes > Animals > Mammals > Rodents)
Projected from a reference pathway through KEGG orthologs, so not all of it need apply to this organism.
Class: Organismal Systems > Endocrine system

Interactions and regulation (reference wiring, genes placed by orthology):
- Key: -> activation, -| inhibition, => induced expression, =| repressed expression, --- binding, -+- dissociation, ..> indirect effect, -/- lost interaction, ... state change.
- Tshb/Cga -> Tshr
- Tshr -> Gnas/127222868 [GNAS]; 127229038 [GNAQ]
- 127229038 [GNAQ] -> Plcb4 group (Plcb4, Plcb1, Plcb2, Plcb3)
- Plcb4 group -> Diacylglycerol; D-myo-Inositol 1,4,5-trisphosphate
- D-myo-Inositol 1,4,5-trisphosphate -> Itpr1/Itpr2/Itpr3
- Diacylglycerol -> Prkca/Prkcb/Prkcg
- Prkca/Prkcb/Prkcg -> Pax8; Creb1 group (Creb1, Atf2, Atf4, Creb3l2, Creb3l3, Creb3l1, Creb3, Creb3l4, Creb5, Atf6b, 127217490 [CREB3])
- Creb1 group => Tg
- Pax8 => Tg
- Gnas/127222868 [GNAS] -> Adcy1 group (Adcy1, Adcy2, Adcy3, Adcy4, Adcy5, Adcy6, Adcy7, Adcy8, Adcy9)
- Adcy1 group -> 3',5'-Cyclic AMP
- 3',5'-Cyclic AMP -> Prkaca/Prkacb
- Prkaca/Prkacb -> Pax8; Creb1 group
- Asgr2/127219021 [ASGR1] --- Tg
- Duoxa2 -> Duox1/Duox2
- 3-Iodo-L-tyrosine --- Tg
- 3,5-Diiodo-L-tyrosine --- Tg
- Triiodothyronine --- Tg
- Thyroxine --- Tg
- Lrp2 --- Tg

Genes:
- Gsr (127220406): glutathione reductase, mitochondrial [K00383; EC 1.8.1.7]
- Tpo (127234369): thyroid peroxidase [K00431; EC 1.11.1.8]
- Gpx3 (127219275): glutathione peroxidase 3 [K00432; EC 1.11.1.9]
- Gpx8 (127221159): probable glutathione peroxidase 8 [K00432; EC 1.11.1.9]
- Gpx7 (127225135): glutathione peroxidase 7 [K00432; EC 1.11.1.9]
- Gpx6 (127229609): glutathione peroxidase 6 [K00432; EC 1.11.1.9]
- Gpx5 (127229625): epididymal secretory glutathione peroxidase [K00432; EC 1.11.1.9]
- Gpx2 (127230717): glutathione peroxidase 2 [K00432; EC 1.11.1.9]
- Gpx1 (127236579): glutathione peroxidase 1 [K00432; EC 1.11.1.9]
- Atp1a4 (127223286): sodium/potassium-transporting ATPase subunit alpha-4 [K01539; EC 7.2.2.13]
- 127223608: sodium/potassium-transporting ATPase subunit alpha-2 [K01539; EC 7.2.2.13]
- Atp1a1 (127232592): sodium/potassium-transporting ATPase subunit alpha-1 [K01539; EC 7.2.2.13]
- Atp1a3 (127238563): sodium/potassium-transporting ATPase subunit alpha-3 isoform X1 [K01539; EC 7.2.2.13]
- Atp1b4 (127217408): protein ATP1B4 [K01540]
- Atp1b2 (127219062): sodium/potassium-transporting ATPase subunit beta-2 [K01540]
- Atp1b1 (127223511): sodium/potassium-transporting ATPase subunit beta-1 [K01540]
- Atp1b3 (127238322): sodium/potassium-transporting ATPase subunit beta-3 [K01540]
- Prkca (127218483): protein kinase C alpha type isoform X1 [K02677; EC 2.7.11.13]
- Tshr (127230857): thyrotropin receptor [K04249]
- Prkaca (127229872): cAMP-dependent protein kinase catalytic subunit alpha isoform X1 [K04345; EC 2.7.11.11]
- Prkacb (127229917): cAMP-dependent protein kinase catalytic subunit beta isoform X1 [K04345; EC 2.7.11.11]
- Atf4 (127225814): cyclic AMP-dependent transcription factor ATF-4 [K04374]
- Atf2 (127222404): cyclic AMP-dependent transcription factor ATF-2 isoform X1 [K04450]
- Gnas (127222787): guanine nucleotide-binding protein G(s) subunit alpha isoforms XLas isoform X1 [K04632]
- 127222868: guanine nucleotide-binding protein G(s) subunit alpha [K04632]
- 127229038: guanine nucleotide-binding protein G(q) subunit alpha [K04634]
- Itpr1 (127236214): inositol 1,4,5-trisphosphate receptor type 1 isoform X1 [K04958]
- Itpr2 (127213143): inositol 1,4,5-trisphosphate receptor type 2 [K04959]
- Itpr3 (127224232): inositol 1,4,5-trisphosphate receptor type 3 isoform X1 [K04960]
- Tshb (127232740): thyrotropin subunit beta [K05251]
- Plcb4 (127221390): 1-phosphatidylinositol 4,5-bisphosphate phosphodiesterase beta-4 isoform X1 [K05858; EC 3.1.4.11]
- Plcb1 (127221392): 1-phosphatidylinositol 4,5-bisphosphate phosphodiesterase beta-1 isoform X1 [K05858; EC 3.1.4.11]
- Plcb2 (127221647): 1-phosphatidylinositol 4,5-bisphosphate phosphodiesterase beta-2 [K05858; EC 3.1.4.11]
- Plcb3 (127228774): 1-phosphatidylinositol 4,5-bisphosphate phosphodiesterase beta-3 [K05858; EC 3.1.4.11]
- Creb1 (127226375): cyclic AMP-responsive element-binding protein 1 isoform X1 [K05870]
- Lrp2 (127222448): low density lipoprotein-related protein 2 [K06233]
- Adcy1 (127233912): adenylate cyclase type 1 [K08041; EC 4.6.1.1]
- Adcy2 (127220711): adenylate cyclase type 2 isoform X1 [K08042; EC 4.6.1.1]
- Adcy3 (127220046): adenylate cyclase type 3 [K08043; EC 4.6.1.1]
- Adcy4 (127230359): adenylate cyclase type 4 [K08044; EC 4.6.1.1]
- Adcy5 (127227112): adenylate cyclase type 5 [K08045; EC 4.6.1.1]
- Adcy6 (127226028): adenylate cyclase type 6 isoform X1 [K08046; EC 4.6.1.1]
- Adcy7 (127229980): adenylate cyclase type 7 isoform X1 [K08047; EC 4.6.1.1]
- Adcy8 (127235293): adenylate cyclase type 8 isoform X1 [K08048; EC 4.6.1.1]
- Adcy9 (127219617): adenylate cyclase type 9 isoform X1 [K08049; EC 4.6.1.1]
- Canx (127219333): calnexin [K08054]
- Cga (127224456): glycoprotein hormones alpha chain [K08522]
- Creb5 (127235522): LOW QUALITY PROTEIN: cyclic AMP-responsive element-binding protein 5 [K09047]
- Creb3l2 (127214253): cyclic AMP-responsive element-binding protein 3-like protein 2 isoform X1 [K09048]
- Creb3l3 (127216557): cyclic AMP-responsive element-binding protein 3-like protein 3 isoform X1 [K09048]
- 127217490: cyclic AMP-responsive element-binding protein 3-like protein 2 [K09048]
- Creb3l1 (127222230): cyclic AMP-responsive element-binding protein 3-like protein 1 isoform X1 [K09048]
- Creb3 (127224594): cyclic AMP-responsive element-binding protein 3 [K09048]
- Creb3l4 (127232866): cyclic AMP-responsive element-binding protein 3-like protein 4 isoform X1 [K09048]
- Atf6b (127224307): cyclic AMP-dependent transcription factor ATF-6 beta [K09049]
- Pax8 (127222556): paired box protein 8 [K09293]
- Nkx2-1 (127230602): homeobox protein Nkx-2.1 [K09342]
- Foxe1 (127224640): forkhead box protein E [K09398]
- Foxe3 (127225024): forkhead box protein E [K09398]
- Hsp90b1 (127237837): heat shock protein 90kDa beta [K09487]
- Hspa5 (127222808): endoplasmic reticulum chaperone BiP [K09490; EC 5.6.1.10]
- Pdia4 (127235789): protein disulfide-isomerase A4 [K09582; EC 5.3.4.1]
- 127219021: asialoglycoprotein receptor 1 [K10063]
- Asgr2 (127219029): asialoglycoprotein receptor 2 [K10064]
- Tg (127235303): thyroglobulin [K10809]
- Duox1 (127221539): dual oxidase 1 [K13411; EC 1.6.3.1, 1.11.1.-]
- Duox2 (127221542): dual oxidase 2 [K13411; EC 1.6.3.1, 1.11.1.-]
- Slc5a5 (127217222): solute carrier family 5 (sodium/iodide cotransporter), member 5 [K14385]
- Slc26a4 (127214866): solute carrier family 26 (sodium-independent chloride/iodide transporter), member 4 [K14702]
- Alb (127232208): serum albumin [K16141]
- Iyd (127237657): iodotyrosine deiodinase 1 [K17231; EC 1.21.1.1]
- Duoxa2 (127221540): dual oxidase maturation factor 2 [K17232]
- Prkcb (127228289): protein kinase C beta type [K19662; EC 2.7.11.13]
- Prkcg (127238613): protein kinase C gamma type [K19663; EC 2.7.11.13]
- Ttr (127234995): transthyretin [K20731]
- Serpina7 (127218290): thyroxine-binding globulin [K20734]
